LPS lipid A biosynthesis in Liquorilactobacillus ghanensis DSM 18630

Class: Bacterial outer membrane biogenesis. Proteins placed by automatic annotation (unreviewed entries).

Member: glucosamine-1-phosphate N-acetyltransferase (EC 2.3.1.157); UDP-N-acetylglucosamine diphosphorylase (EC 2.7.7.23). Genes: glmU (FC89_GL001809, A0A0R1W1D4)
  alpha-D-glucosamine 1-phosphate + acetyl-CoA = N-acetyl-alpha-D-glucosamine 1-phosphate + CoA + H(+) [RHEA:13725]
  N-acetyl-alpha-D-glucosamine 1-phosphate + UTP + H(+) = UDP-N-acetyl-alpha-D-glucosamine + diphosphate [RHEA:13509]
